L-tyrosine biosynthesis in Fictibacillus arsenicus

Class: Amino-acid biosynthesis. Proteins placed by automatic annotation (unreviewed entries).

Sub-pathway: (4-hydroxyphenyl)pyruvate from prephenate (NAD(+) route)
Step 1 of 1: prephenate dehydrogenase (EC 1.3.1.12). Genes: ABE41_010995 (A0A1B1Z4X3)
  prephenate + NAD(+) = 3-(4-hydroxyphenyl)pyruvate + CO2 + NADH [RHEA:13869]
